Proteasome - Methanosarcina hadiensis
KEGG pathway mhab03050
Organism: Methanosarcina hadiensis (Prokaryotes > Archaea > Methanobacteriota > Methanosarcina)
Projected from a reference pathway through KEGG orthologs, so not all of it need apply to this organism.
Only part of this genome's gene assignments is listed here.
Class: Genetic Information Processing > Folding, sorting and degradation

The proteasome is a protein-destroying apparatus involved in many essential cellular functions, such as regulation of cell cycle, cell differentiation, signal transduction pathways, antigen processing for appropriate immune responses, stress signaling, inflammatory responses, and apoptosis. It is capable of degrading a variety of cellular proteins in a rapid and timely fashion and most substrate proteins are modified by ubiquitin before their degradation by the proteasome. The proteasome is a large protein complex consisting of a proteolytic core called the 20S particle and ancillary factors that regulate its activity in various ways. The most common form is the 26S proteasome containing one 20S core particle and two 19S regulatory particles that enable the proteasome to degrade ubiquitinated proteins by an ATP-dependent mechanism. Another form is the immunoproteasome containing two 11S regulatory particles, PA28 alpha and PA28 beta, which are induced by interferon gamma under the conditions of intensified immune response. Other regulatory particles include PA28 gamma and PA200. Although PA28 gamma also belongs to a family of activators of the 20S proteasome, it is localized within the nucleus and forms a homoheptamer. PA28 gamma has been implicated in the regulation of cell cycle progression and apoptosis. PA200 has been identified as a large nuclear protein that stimulates proteasomal hydrolysis of peptides.

Genes
psmA (RSJ42_09325): proteasome alpha subunit [K03432; EC 3.4.25.1]
psmB (RSJ42_12510): proteasome beta subunit [K03433; EC 3.4.25.1]
